L-phenylalanine degradation in Noviherbaspirillum autotrophicum

Class: Amino-acid degradation. Proteins placed by automatic annotation (unreviewed entries).

Sub-pathway: acetoacetate and fumarate from L-phenylalanine
Step 1 of 6: phenylalanine 4-monooxygenase (EC 1.14.16.1). Genes: TSA66_22310 (A0A0C1Y7S6)
  (6R)-L-erythro-5,6,7,8-tetrahydrobiopterin + L-phenylalanine + O2 = (4aS,6R)-4a-hydroxy-L-erythro-5,6,7,8-tetrahydrobiopterin + L-tyrosine [RHEA:20273]
